A KEGG organism pathway
Organism: Candidatus Mycalebacterium zealandia (Prokaryotes > Bacteria > Thermodesulfobacteriota > Mycalebacterium)
Derived from the reference map by orthology, which does not show that the pathway is active here.
Only part of this genome's gene assignments is listed here.

Genes:
* metH (GKS04_03455): 5-methyltetrahydrofolate--homocysteine methyltransferase [K00548; EC 2.1.1.13]

Name of this pathway: Folate transport and metabolism - Candidatus Mycalebacterium zealandia
KEGG pathway mzl04981
Class: Organismal Systems > Digestive system
